Mycobactin biosynthesis in Lentzea flaviverrucosa

Class: Siderophore biosynthesis. Proteins placed by automatic annotation (unreviewed entries).

Other members. Genes: SAMN05216195_111217 (A0A1H9WBH8)
